EMBL GEMs Arthrobacter rhombi B Ar 00 02: Amino Acid Metabolism
Organism: Arthrobacter rhombi B Ar 00 02
4 reactions and 7 genes.
The model file names no subsystems; reactions are grouped by the subsystem or pathway that their identifiers have in BiGG, VMH, KEGG or MetaCyc, so a group may be only a fragment of its pathway.

reaction | equation | compartment | EC | gene rule | PMID
ALAD_L: L-alanine dehydrogenase | L-Alanine + H2O + NAD+ → H+ + NADH + Ammonium + Pyruvate | cytosol | 1.4.1.1 | WP_086994192.1 or WP_086996442.1 | -
PLPS: Pyridoxal-5-phosphate synthase | Glyceraldehyde 3-phosphate + L-Glutamine + Alpha-D-Ribose 5-phosphate → L-Glutamate + H+ + 3 H2O + Phosphate + Pyridoxal 5'-phosphate | cytosol | - | WP_086996821.1 and WP_086996830.1 | -
ORNTAC: Ornithine transacetylase | N2-Acetyl-L-ornithine + L-Glutamate ⇌ N-Acetyl-L-glutamate + Ornithine | cytosol | 2.3.1.35 | WP_086995995.1 or WP_086997280.1 | -
PUTA3 | L-Glutamate 5-semialdehyde + H2O + NAD+ → L-Glutamate + 2 H+ + NADH | cytosol | 1.2.1.88 | WP_086995385.1 | -

Genes: WP_086994192.1, WP_086996442.1, WP_086995995.1, WP_086997280.1, WP_086996821.1, WP_086996830.1, WP_086995385.1